# Polyketide sugar unit biosynthesis - Aeromonas salmonicida subsp. salmonicida A449
KEGG pathway asa00523
Organism: Aeromonas salmonicida subsp. salmonicida A449 (Prokaryotes > Bacteria > other Gammaproteobacteria > Aeromonas)
Genes are placed on KEGG's reference pathway by orthology. The organism may not use every step.
Class: Metabolism > Metabolism of terpenoids and polyketides

dTDP-L-Rha biosynthesis, Glc-1P => dTDP-L-Rha (module M00793, complete in this genome)
1) D-Glucose 1-phosphate => dTDP-glucose. dTTP + D-Glucose 1-phosphate <=> Diphosphate + dTDP-glucose (R02328, EC 2.7.7.24). Catalysed by glucose-1-phosphate thymidylyltransferase: rfbA (ASA_1424).
2) dTDP-glucose => dTDP-4-oxo-6-deoxy-D-glucose. dTDP-glucose <=> dTDP-4-oxo-6-deoxy-D-glucose + H2O (R06513, EC 4.2.1.46). Catalysed by dTDP-glucose 4,6-dehydratase: rfbB (ASA_1422).
3) dTDP-4-oxo-6-deoxy-D-glucose <=> dTDP-4-dehydro-beta-L-rhamnose (R06514, EC 5.1.3.13). Catalysed by dTDP-4-dehydrorhamnose 3,5-epimerase: rfbC (ASA_1425).
4) dTDP-4-dehydro-beta-L-rhamnose => dTDP-L-rhamnose. dTDP-L-rhamnose + NADP+ <=> dTDP-4-dehydro-beta-L-rhamnose + NADPH + H+ (R02777, EC 1.1.1.133). Catalysed by dTDP-4-dehydrorhamnose reductase: rfbD (ASA_1423).

Modules complete in this genome
* dTDP-L-Rha biosynthesis, Glc-1P => dTDP-L-Rha (M00793)
